Peptide metabolism in Olegusella massiliensis DSM 101849
Subsystem of AGORA2 Olegusella massiliensis DSM 101849, a genome-scale metabolic model of Olegusella massiliensis DSM 101849, version 2.01. It holds 18 reactions and 5 genes.
Reactions are grouped by the subsystem they have in other AGORA2 strains.

- L-alanyl-L-aspartate + H2O ⇌ L-alanine + L-aspartate in the cytoplasm. Hydrolysis of L-alanyl-L-aspartate (EC 3.4.11.23), encoded by BN4314_RS01115 or BN4314_RS03185 or BN4314_RS05355 or BN4314_RS03610 or BN4314_RS00770. MetaNetX MNXR63966.
- L-alanyl-L-glutamine + H2O ⇌ L-alanine + L-glutamine in the cytoplasm. Hydrolysis of L-alanyl-L-glutamine (EC 3.4.11.23), encoded by BN4314_RS01115 or BN4314_RS03185 or BN4314_RS03610 or BN4314_RS00770 or BN4314_RS05355. MetaNetX MNXR63967.
- L-alanyl-L-glutamate + H2O ⇌ L-alanine + L-glutamate in the cytoplasm. Hydrolysis of L-alanyl-L-glutamate (EC 3.4.11.23), encoded by BN4314_RS03185 or BN4314_RS01115 or BN4314_RS00770 or BN4314_RS03610 or BN4314_RS05355. MetaNetX MNXR46338.
- L-alanylglycine + H2O ⇌ L-alanine + Glycine in the cytoplasm. Hydrolysis of L-alanylglycine (EC 3.4.11.23), encoded by BN4314_RS03185 or BN4314_RS01115 or BN4314_RS00770 or BN4314_RS03610 or BN4314_RS05355. MetaNetX MNXR63968.
- L-alanyl-L-histidine + H2O ⇌ L-alanine + L-histidine in the cytoplasm. Hydrolysis of L-alanyl-L-histidine (EC 3.4.11.23), encoded by BN4314_RS03185 or BN4314_RS01115 or BN4314_RS03610 or BN4314_RS00770 or BN4314_RS05355. MetaNetX MNXR63969.
- L-alanyl-L-leucine + H2O ⇌ L-alanine + L-leucine in the cytoplasm. Hydrolysis of L-alanyl-L-leucine (EC 3.4.11.23), encoded by BN4314_RS01115 or BN4314_RS03185 or BN4314_RS03610 or BN4314_RS00770 or BN4314_RS05355. MetaNetX MNXR14387.
- L-alanyl-L-threonine + H2O ⇌ L-alanine + L-threonine in the cytoplasm. Hydrolysis of L-alanyl-L-threonine (EC 3.4.11.23), encoded by BN4314_RS01115 or BN4314_RS03185 or BN4314_RS03610 or BN4314_RS00770 or BN4314_RS05355. MetaNetX MNXR80879.
- H2O + L-methionyl-L-alanine ⇌ L-alanine + L-methionine in the cytoplasm. Hydrolysis of L-methionyl-L-alanine (EC 3.4.11.23), encoded by BN4314_RS01115 or BN4314_RS03185 or BN4314_RS05355 or BN4314_RS00770 or BN4314_RS03610. MetaNetX MNXR80876.
- Glycyl-L-methionine + H2O ⇌ Glycine + L-methionine in the cytoplasm. Hydrolysis of Glycyl-L-methionine (EC 3.4.11.23), encoded by BN4314_RS03185 or BN4314_RS01115 or BN4314_RS03610 or BN4314_RS00770 or BN4314_RS05355. MetaNetX MNXR63965.
- Glycyl-L-asparagine + H2O ⇌ L-asparagine + Glycine in the cytoplasm. Hydrolysis of Glycyl-L-asparagine (EC 3.4.11.23), encoded by BN4314_RS03185 or BN4314_RS01115 or BN4314_RS00770 or BN4314_RS03610 or BN4314_RS05355. MetaNetX MNXR63971.
- Glycyl-L-aspartate + H2O ⇌ L-aspartate + Glycine in the cytoplasm. Hydrolysis of Glycyl-L-aspartate (EC 3.4.11.23), encoded by BN4314_RS03185 or BN4314_RS01115 or BN4314_RS00770 or BN4314_RS03610 or BN4314_RS05355. MetaNetX MNXR63975.
- Glycyl-L-glutamine + H2O ⇌ L-glutamine + Glycine in the cytoplasm. Hydrolysis of Glycyl-L-glutamine (EC 3.4.11.23), encoded by BN4314_RS03185 or BN4314_RS01115 or BN4314_RS05355 or BN4314_RS03610 or BN4314_RS00770. MetaNetX MNXR63972.
- Glycyl-L-glutamate + H2O ⇌ L-glutamate + Glycine in the cytoplasm. Hydrolysis of Glycyl-L-glutamate (EC 3.4.11.23), encoded by BN4314_RS03185 or BN4314_RS01115 or BN4314_RS05355 or BN4314_RS00770 or BN4314_RS03610. MetaNetX MNXR63973.
- Glycylleucine + H2O ⇌ Glycine + L-leucine in the cytoplasm. Hydrolysis of Glycylleucine (EC 3.4.11.2), encoded by BN4314_RS03185 or BN4314_RS01115 or BN4314_RS03610 or BN4314_RS00770 or BN4314_RS05355. MetaNetX MNXR100349.
- Glycylphenylalanine + H2O ⇌ Glycine + L-phenylalanine in the cytoplasm. Hydrolysis of Glycylphenylalanine (EC 3.4.11.2), encoded by BN4314_RS01115 or BN4314_RS03185 or BN4314_RS03610 or BN4314_RS00770 or BN4314_RS05355. MetaNetX MNXR100357.
- Glycylproline + H2O ⇌ Glycine + L-proline in the cytoplasm. Hydrolysis of Prolylglycine (EC 3.4.13.18), encoded by BN4314_RS03185 or BN4314_RS01115 or BN4314_RS05355 or BN4314_RS03610 or BN4314_RS00770. MetaNetX MNXR100360.
- Glycyl-L-tyrosine + H2O ⇌ Glycine + L-tyrosine in the cytoplasm. Hydrolysis of Glycyl-L-tyrosine (EC 3.4.11.23), encoded by BN4314_RS03185 or BN4314_RS01115 or BN4314_RS03610 or BN4314_RS00770 or BN4314_RS05355. MetaNetX MNXR29607.
- Gly-Cys + H2O → L-cysteine + Glycine in the cytoplasm. Gly-Cys aminopeptidase, encoded by BN4314_RS03185 or BN4314_RS01115 or BN4314_RS05355 or BN4314_RS03610 or BN4314_RS00770. MetaNetX MNXR29604.

Genes: BN4314_RS01115, BN4314_RS03185, BN4314_RS05355, BN4314_RS03610, BN4314_RS00770